L-valine biosynthesis in Zhongshania antarctica

Class: Amino-acid biosynthesis. Proteins placed by automatic annotation (unreviewed entries).

Sub-pathway: L-valine from pyruvate
Step 1 of 4: acetolactate synthase (EC 2.2.1.6). Genes: HNQ57_002292 (A0A840R698), HNQ57_002291 (A0A840R6I4)
  2 pyruvate + H(+) = (2S)-2-acetolactate + CO2 [RHEA:25249]
Step 2 of 4: ketol-acid reductoisomerase (NADP(+)) (EC 1.1.1.86); ketol-acid reductoisomerase [NAD(P)(+)] (EC 1.1.1.383). Genes: ilvC (HNQ57_003586, A0A840RA32)
  (2R)-2,3-dihydroxy-3-methylbutanoate + NADP(+) = (2S)-2-acetolactate + NADPH + H(+) [RHEA:22068]
  (2R,3R)-2,3-dihydroxy-3-methylpentanoate + NADP(+) = (S)-2-ethyl-2-hydroxy-3-oxobutanoate + NADPH + H(+) [RHEA:13493]
Step 3 of 4: dihydroxy-acid dehydratase (EC 4.2.1.9). Genes: ilvD (HNQ57_002077, A0A840R3M4)
  (2R)-2,3-dihydroxy-3-methylbutanoate = 3-methyl-2-oxobutanoate + H2O [RHEA:24809]
  (2R,3R)-2,3-dihydroxy-3-methylpentanoate = (S)-3-methyl-2-oxopentanoate + H2O [RHEA:27694]
Step 4 of 4: branched-chain-amino-acid transaminase (EC 2.6.1.42). Genes: ilvE (HNQ57_000909, A0A840R1Y4)
  L-valine + 2-oxoglutarate = 3-methyl-2-oxobutanoate + L-glutamate [RHEA:24813]
  L-leucine + 2-oxoglutarate = 4-methyl-2-oxopentanoate + L-glutamate [RHEA:18321]
  L-isoleucine + 2-oxoglutarate = (S)-3-methyl-2-oxopentanoate + L-glutamate [RHEA:24801]
